Phenylalanine, tyrosine and tryptophan biosynthesis - Tolypothrix sp. PCC 7910
KEGG pathway toq00400
Organism: Tolypothrix sp. PCC 7910 (Prokaryotes > Bacteria > Cyanobacteriota > Tolypothrix)
Projected from a reference pathway through KEGG orthologs, so not all of it need apply to this organism.
Class: Metabolism > Amino acid metabolism

## Tryptophan biosynthesis, chorismate => tryptophan (module M00023, complete in this genome)
(1) Chorismate => Anthranilate. Chorismate + Ammonia <=> Anthranilate + Pyruvate + H2O (R00985, EC 4.1.3.27). Catalysed by anthranilate synthase component I: trpE (HCG51_14605); anthranilate synthase component II: HCG51_07520. Alternatively: Chorismate + L-Glutamine <=> Anthranilate + Pyruvate + L-Glutamate (R00986, EC 4.1.3.27). Catalysed by anthranilate synthase component I: trpE; anthranilate synthase component II: HCG51_07520.
(2) Anthranilate <=> N-(5-Phospho-D-ribosyl)anthranilate. N-(5-Phospho-D-ribosyl)anthranilate + Diphosphate <=> Anthranilate + 5-Phospho-alpha-D-ribose 1-diphosphate (R01073, EC 2.4.2.18). Catalysed by anthranilate phosphoribosyltransferase: trpD (HCG51_26460).
(3) N-(5-Phospho-D-ribosyl)anthranilate <=> 1-(2-Carboxyphenylamino)-1-deoxy-D-ribulose 5-phosphate (R03509, EC 5.3.1.24). Catalysed by phosphoribosylanthranilate isomerase: HCG51_19295.
(4) 1-(2-Carboxyphenylamino)-1-deoxy-D-ribulose 5-phosphate <=> Indoleglycerol phosphate. 1-(2-Carboxyphenylamino)-1-deoxy-D-ribulose 5-phosphate <=> Indoleglycerol phosphate + CO2 + H2O (R03508, EC 4.1.1.48). Catalysed by indole-3-glycerol phosphate synthase: trpC (HCG51_16130).
(5) Indoleglycerol phosphate <=> L-Tryptophan. L-Serine + Indoleglycerol phosphate <=> L-Tryptophan + D-Glyceraldehyde 3-phosphate + H2O (R02722, EC 4.2.1.20). Catalysed by tryptophan synthase alpha chain: HCG51_20870; tryptophan synthase beta chain: trpB (HCG51_19440).

## Shikimate pathway, phosphoenolpyruvate + erythrose-4P => chorismate (module M00022, partly present)
(1) Phosphoenolpyruvate + D-Erythrose 4-phosphate => 2-Dehydro-3-deoxy-D-arabino-heptonate 7-phosphate. Phosphoenolpyruvate + D-Erythrose 4-phosphate + H2O <=> 2-Dehydro-3-deoxy-D-arabino-heptonate 7-phosphate + Orthophosphate (R01826, EC 2.5.1.54). Catalysed by 3-deoxy-7-phosphoheptulonate synthase: HCG51_07240; 3-deoxy-7-phosphoheptulonate synthase: aroF (HCG51_02040), aroF (HCG51_07275).
(2) 2-Dehydro-3-deoxy-D-arabino-heptonate 7-phosphate => 3-Dehydroquinate. 2-Dehydro-3-deoxy-D-arabino-heptonate 7-phosphate <=> 3-Dehydroquinate + Orthophosphate (R03083, EC 4.2.3.4). Catalysed by 3-dehydroquinate synthase: HCG51_31315.
(3) 3-Dehydroquinate <=> 3-Dehydroshikimate. 3-Dehydroquinate <=> 3-Dehydroshikimate + H2O (R03084, EC 4.2.1.10). Catalysed by 3-dehydroquinate dehydratase II: aroQ (HCG51_17635).
(4) 3-Dehydroshikimate <=> Shikimate. Reaction R02413. No gene is listed for this step.
(5) Shikimate => Shikimate 3-phosphate. ATP + Shikimate <=> ADP + Shikimate 3-phosphate (R02412, EC 2.7.1.71). Catalysed by shikimate kinase: HCG51_22295.
(6) Shikimate 3-phosphate <=> 5-O-(1-Carboxyvinyl)-3-phosphoshikimate. Phosphoenolpyruvate + Shikimate 3-phosphate <=> Orthophosphate + 5-O-(1-Carboxyvinyl)-3-phosphoshikimate (R03460, EC 2.5.1.19). Catalysed by 3-phosphoshikimate 1-carboxyvinyltransferase: aroA (HCG51_22515).
(7) 5-O-(1-Carboxyvinyl)-3-phosphoshikimate => Chorismate. 5-O-(1-Carboxyvinyl)-3-phosphoshikimate <=> Chorismate + Orthophosphate (R01714, EC 4.2.3.5). Catalysed by chorismate synthase: aroC (HCG51_19975).

## Phenylalanine biosynthesis, chorismate => phenylpyruvate => phenylalanine (module M00024, partly present)
(1) Chorismate <=> Prephenate (R01715, EC 5.4.99.5). Catalysed by chorismate mutase: aroQ (HCG51_30325); chorismate mutase: aroH (HCG51_16540).
(2) Prephenate => Phenylpyruvate. Prephenate <=> Phenylpyruvate + H2O + CO2 (R01373, EC 4.2.1.51). Catalysed by prephenate dehydratase: pheA (HCG51_11740).
(3) Phenylpyruvate <=> L-Phenylalanine. L-Phenylalanine + 2-Oxoglutarate <=> Phenylpyruvate + L-Glutamate (R00694, EC 2.6.1.1, 2.6.1.9). Catalysed by aspartate aminotransferase: HCG51_28050; histidinol-phosphate aminotransferase: hisC (HCG51_04910), HCG51_22260.

## Further reactions
* 3-(4-Hydroxyphenyl)pyruvate <=> L-Tyrosine. L-Tyrosine + 2-Oxoglutarate <=> 3-(4-Hydroxyphenyl)pyruvate + L-Glutamate (R00734, EC 2.6.1.1, 2.6.1.9). Catalysed by aspartate aminotransferase: HCG51_28050; histidinol-phosphate aminotransferase: hisC, HCG51_22260.
* L-Arogenate => L-Tyrosine. L-Arogenate + NADP+ <=> L-Tyrosine + CO2 + NADPH + H+ (R00733, EC 1.3.1.78). Catalysed by arogenate dehydrogenase (NADP+): HCG51_07315.
* L-Arogenate => L-Phenylalanine. L-Arogenate <=> L-Phenylalanine + H2O + CO2 (R00691, EC 4.2.1.51). Catalysed by prephenate dehydratase: pheA.
* Indoleglycerol phosphate <=> Indole. Indoleglycerol phosphate <=> Indole + D-Glyceraldehyde 3-phosphate (R02340, EC 4.2.1.20). Catalysed by tryptophan synthase alpha chain: HCG51_20870; tryptophan synthase beta chain: trpB.
* Indole => L-Tryptophan. L-Serine + Indole <=> L-Tryptophan + H2O (R00674, EC 4.2.1.20). Catalysed by tryptophan synthase alpha chain: HCG51_20870; tryptophan synthase beta chain: trpB.

## Other genes on the map
* HCG51_32955: 3-dehydroquinate synthase [K28327; EC 4.2.3.230]

## Modules complete in this genome
* Tryptophan biosynthesis, chorismate => tryptophan (M00023)
